Pathway: Cyanoamino acid metabolism - Weeksella virosa
KEGG pathway wvi00460
Organism: Weeksella virosa (Prokaryotes > Bacteria > Bacteroidota > Weeksella)
Derived from the reference map by orthology, which does not show that the pathway is active here.
Class: Metabolism > Metabolism of other amino acids

[Reactions]
- L-Asparagine => L-Aspartate. L-Asparagine + H2O <=> L-Aspartate + Ammonia (R00485, EC 3.5.1.1). Catalysed by L-asparaginase: Weevi_0293.
- Glycine <=> L-Serine. 5,10-Methylenetetrahydrofolate + Glycine + H2O <=> Tetrahydrofolate + L-Serine (R00945, EC 2.1.2.1). Catalysed by glycine hydroxymethyltransferase: Weevi_1303.
